Pathway: Lysine biosynthesis - Rhodococcus indonesiensis
KEGG pathway rio00300
Organism: Rhodococcus indonesiensis (Prokaryotes > Bacteria > Actinomycetota > Rhodococcus)
The steps and any description are KEGG's general ones. This genome's genes are matched to them by orthology.
Only part of this genome's gene assignments is listed here.
Class: Metabolism > Amino acid metabolism

Reactions:
  (2S,4S)-4-Hydroxy-2,3,4,5-tetrahydrodipicolinate => 2,3,4,5-Tetrahydrodipicolinate. 2,3,4,5-Tetrahydrodipicolinate + NAD+ + H2O <=> (2S,4S)-4-Hydroxy-2,3,4,5-tetrahydrodipicolinate + NADH + H+ (R04198, EC 1.17.1.8). Catalysed by 4-hydroxy-tetrahydrodipicolinate reductase: dapB (ACM26Y_10775).
  (2S,4S)-4-Hydroxy-2,3,4,5-tetrahydrodipicolinate => 2,3,4,5-Tetrahydrodipicolinate. 2,3,4,5-Tetrahydrodipicolinate + NADP+ + H2O <=> (2S,4S)-4-Hydroxy-2,3,4,5-tetrahydrodipicolinate + NADPH + H+ (R04199, EC 1.17.1.8). Catalysed by 4-hydroxy-tetrahydrodipicolinate reductase: dapB.
  LL-2,6-Diaminoheptanedioate <=> meso-2,6-Diaminoheptanedioate (R02735, EC 5.1.1.7). Catalysed by diaminopimelate epimerase: dapF (ACM26Y_11000).
  2,3,4,5-Tetrahydrodipicolinate => N-Succinyl-2-L-amino-6-oxoheptanedioate. Succinyl-CoA + 2,3,4,5-Tetrahydrodipicolinate + H2O <=> CoA + N-Succinyl-2-L-amino-6-oxoheptanedioate (R04365, EC 2.3.1.117). Catalysed by 2,3,4,5-tetrahydropyridine-2,6-dicarboxylate N-succinyltransferase: dapD (ACM26Y_07690).
  N-Succinyl-LL-2,6-diaminoheptanedioate => LL-2,6-Diaminoheptanedioate. N-Succinyl-LL-2,6-diaminoheptanedioate + H2O <=> Succinate + LL-2,6-Diaminoheptanedioate (R02734, EC 3.5.1.18). Catalysed by succinyl-diaminopimelate desuccinylase: dapE (ACM26Y_07695).
